EMBL GEMs Alicyclobacillus acidocaldarius subsp acidocaldarius DSM 446, a genome-scale metabolic model of Alicyclobacillus acidocaldarius subsp acidocaldarius DSM 446: subsystems with one or two reactions
The model file names no subsystems; reactions are grouped by the subsystem or pathway that their identifiers have in BiGG, VMH, KEGG or MetaCyc, so a group may be only a fragment of its pathway.

1. Dehydrogluconokinase, EC 2.7.1.13
   ATP + 2 H+ + 2-Dehydro-D-gluconate -> ADP + 6-Phospho-2-dehydro-D-gluconate  (cytosol)
   Genes: WP_012811549.1
2. Phosphogluconate 2 dehydrogenase, EC 1.1.1.43
   NADPH + 6-Phospho-2-dehydro-D-gluconate <-> 6-Phospho-D-gluconate + 2 H+ + NADP+  (cytosol)
   Genes: WP_012811420.1
Subsystem: Glycolysis

1. 2 succinyl 6 hydroxy 2 4 cyclohexadiene 1 carboxylate synthase, EC 2.2.1.9, 2.5.1.64, 4.1.1.71
   2-Oxoglutarate + H+ + Isochorismate -> 2-Succinyl-6-hydroxy-2,4-cyclohexadiene-1-carboxylate + CO2 + Pyruvate  (cytosol)
   Genes: WP_012811209.1
Subsystem: Ubiquinone and other terpenoid-quinone biosynthesis

1. 3 Hydroxyacyl ACPCoA Transacylase
   (R)-3-Hydroxyhexanoyl-[acyl-carrier protein] + CoA <-> Acyl carrier protein + (R)-Hydroxyhexanoyl-CoA  (cytosol)
2. 3R  3 Hydroxyacyl CoANADP oxidoreductase, EC 1.1.1.36
   3-Oxohexanoyl-CoA + H+ + NADPH <-> NADP+ + (R)-Hydroxyhexanoyl-CoA  (cytosol)
   Genes: WP_012810635.1
Subsystem: PHAs Metabolism

1. 3-oxoadipyl-CoA thiolase, EC 2.3.1.174
   CoA + 3-Oxoadipyl-CoA -> Acetyl-CoA + Succinyl-CoA  (cytosol)
   Genes: WP_012810213.1 or WP_012811336.1
Subsystem: Benzoate degradation

1. 4-hydroxybutanoyl-CoA dehydratase
   4-Hydroxybutanoyl-CoA -> H2O + Vinylacetyl-CoA  (cytosol)
2. HCO3 equilibration reaction, EC 4.2.1.1
   CO2 + H2O <-> H+ + Bicarbonate  (cytosol)
   Genes: none (spontaneous)
Subsystem: Butanoate metabolism

1. 4 hydroxybenzoate NADPHoxygen oxidoreductase  3 hydroxylating, EC 1.14.13.33
   4-Hydroxybenzoate + H+ + NADPH + O2 -> H2O + NADP+ + 3,4-Dihydroxybenzoate  (cytosol)
   Genes: WP_012810943.1
Subsystem: Aromatic Compounds Degradation, B Ketoadipate pathway

1. Alpha-N-arabinofuranosidase
   2 H2O + Alpha-L-Arabinan (3 subunits) -> 3 L-Arabinose  (extracellular space)
   Genes: WP_012809507.1
2. RBK Dr, EC 2.7.1.16, 2.7.1.47
   ATP + D-Ribulose -> ADP + H+ + D-Ribulose 5-phosphate  (cytosol)
   Genes: WP_012812103.1
Subsystem: Pentose and glucuronate interconversions

1. Phosphoacetylglucosamine mutase, EC 5.4.2.3
   N-Acetyl-D-glucosamine 6-phosphate <-> N-Acetyl-D-glucosamine 1-phosphate  (cytosol)
   Genes: WP_012811906.1
Subsystem: Aminosugars metabolism

1. Acetyl-CoA synthase (propionate), EC 6.2.1.17
   ATP + CoA + Propionate (n-C3:0) -> AMP + Propanoyl-CoA + Diphosphate  (cytosol)
   Genes: WP_012810624.1 or WP_081442603.1
2. Propionyl-CoA carboxylase, EC 6.4.1.3
   ATP + Bicarbonate + Propanoyl-CoA -> ADP + H+ + (S)-Methylmalonyl-CoA + Phosphate  (cytosol)
   Genes: WP_049763349.1
Subsystem: Propanoate metabolism

1. Adenylate kinase (d form)
   DAMP + DATP <-> 2 DADP  (cytosol)
   Genes: WP_012811921.1
2. Sulfate adenylyltransferase, EC 2.7.7.4
   ATP + H+ + Sulfate -> Adenosine 5'-phosphosulfate + Diphosphate  (cytosol)
   Genes: WP_012810258.1
Subsystem: Nucleotides

1. Acetamide transport, extracellular
   Acetamide [extracellular space] <-> Acetamide [cytosol]
Subsystem: Transport of unknown mechanism

1. Phosphoribosylaminoimidazole carboxylase  ATP dependent
   5-amino-1-(5-phospho-D-ribosyl)imidazole + ATP + CO2 + H2O -> 5-amino-1-(5-phospho-D-ribosyl)imidazole-4-carboxylate + ADP + 2 H+ + Phosphate  (cytosol)
   Genes: WP_012811403.1 and WP_012811404.1
Subsystem: Purine metabolism (De novo)

1. D-alanine transaminase, EC 2.6.1.21
   2-Oxoglutarate + D-Alanine <-> D-Glutamate + Pyruvate  (cytosol)
   Genes: WP_012810398.1
Subsystem: Stickland Reaction

1. Peroxidase (multiple substrates), EC 1.11.1.7
   Hydrogen peroxide + Methanol -> Formaldehyde + 2 H2O  (cytosol)
2. Aldehyde dehydrogenase  formaldehyde  NAD, EC 1.2.1.46
   Formaldehyde + H2O + NAD+ -> Formate + 2 H+ + NADH  (cytosol)
   Genes: WP_012810228.1 or WP_012810438.1 or WP_012811751.1 or WP_012811902.1
Subsystem: Redox Metabolism

1. Aldehyde dehydrogenase (indole-3-acetaldehyde, NAD), EC 1.2.1.3
   H2O + NAD+ + Indole 3 acetaldehyde -> 2 H+ + NADH + Indole 3 acetate  (cytosol)
2. Tryptophan transaminase, EC 2.6.1.27
   2-Oxoglutarate + L-Tryptophan <-> L-Glutamate + Indolepyruvate  (cytosol)
   Genes: WP_012809567.1 or WP_012811900.1
Subsystem: Tryptophan metabolism

1. Allantoin transport in via proton symport
   Allantoin [extracellular space] + H+ [extracellular space] <-> Allantoin [cytosol] + H+ [cytosol]
   Genes: WP_012811891.1
2. Nucleoside diphosphate kinase  ATPIDP, EC 2.7.4.6
   ATP + IDP -> ADP + ITP  (cytosol)
   Genes: WP_008341035.1
Subsystem: Purine metabolism

1. Amidase, EC 3.5.1.4
   H2O + Acetamide -> Acetate + Ammonium  (cytosol)
   Genes: WP_012809667.1 or WP_012811564.1
2. D amino acid oxidase, EC 1.4.3.3
   D-Alanine + H2O + O2 -> Hydrogen peroxide + Ammonium + Pyruvate  (cytosol)
   Genes: WP_012811730.1
Subsystem: Other Amino Acid Metabolism

1. B alanine pyruvate aminotransferase, EC 2.6.1.18
   Beta-Alanine + Pyruvate <-> L-Alanine + Malonate semialdehyde  (cytosol)
Subsystem: beta-Alanine metabolism

1. Adenosine 5'-phosphosulfate reductase;, EC 1.8.4.10
   Adenosine 5'-phosphosulfate + Reduced thioredoxin -> AMP + 2 H+ + Sulfite + Oxidized thioredoxin  (cytosol)
   Genes: WP_012811673.1
2. FMNH2 dependent monooxygenase
   Reduced FMN + O2 + Taurine -> Aminoacetaldehyde + FMN + H+ + H2O + Sulfite  (cytosol)
   Genes: WP_012812053.1
Subsystem: Sulfur metabolism

1. BC10 new
   2 H+ [cytosol] + 2 Ferricytochrome c-553 [cytosol] + Menaquinol 6 [cytosol] -> 4 H+ [extracellular space] + Menaquinone 6 [cytosol] + 2 Ferrocytochrome c-553 [cytosol]
Subsystem: Respiratory chain

1. Betaine-aldehyde dehydrogenase, EC 1.2.1.8
   Betaine aldehyde + H2O + NAD+ -> Glycine betaine + 2 H+ + NADH  (cytosol)
   Genes: WP_012809602.1
2. Glycine-cleavage complex, EC 1.4.4.2
   Glycine + H+ + Lipoylprotein -> CO2 + S Aminomethyldihydrolipoylprotein  (cytosol)
   Genes: WP_012811101.1 and WP_012811102.1
Subsystem: Glycine, serine and threonine metabolism

1. Beta-glucosidase, EC 3.2.1.74
   H2O + Cellobiose -> 2 D-Glucose  (cytosol)
   Genes: WP_012809765.1 or WP_012811870.1
Subsystem: Starch and sucrose metabolism

1. CCP, EC 1.11.1.5
   2 H+ + Hydrogen peroxide + 2 Ferrocytochrome c-553 -> 2 H2O + 2 Ferricytochrome c-553  (cytosol)
Subsystem: ROS Detoxification

1. Cellobiose phosphorylase, EC 2.4.1.20
   Phosphate + Cellobiose <-> D-Glucose 1-phosphate + D-Glucose  (cytosol)
   Genes: WP_012810189.1
Subsystem: Cellulose Metabolism

1. Choline dehydrogenase  FAD dependent, EC 1.1.99.1
   Choline + FAD -> Betaine aldehyde + FADH2  (cytosol)
   Genes: WP_012809866.1
Subsystem: Other function

1. Cyanophycinase
   2 H2O + Cyanophycin (multi-Larginyl-poli [L--aspartic acid]) polimer (n+2) -> L-Arginine + L-Aspartate + Cyanophycin (multi-Larginyl-poli [L--aspartic acid]) polimer (n)  (cytosol)
   Genes: WP_012809617.1
2. Cyanophycin sinthetase
   L-Arginine + L-Aspartate + 2 ATP + Cyanophycin (multi-Larginyl-poli [L--aspartic acid]) polimer (n) -> 2 ADP + 2 H+ + 2 Phosphate + Cyanophycin (multi-Larginyl-poli [L--aspartic acid]) polimer (n+2)  (cytosol)
   Genes: WP_012809618.1
Subsystem: cyanophycin metabolism

1. Dihydroneopterin aldolase
   Dihydroneopterin -> Glycolaldehyde + 2 Amino 4 hydroxy 6 hydroxymethyl 7 8 dihydropteridine  (cytosol)
   Genes: WP_012809646.1 or WP_012810356.1
2. Dihydropteroate synthase
   4-Aminobenzoate + 2 Amino 4 hydroxy 6 hydroxymethyl 7 8 dihydropteridine -> Dihydropteroate + H2O  (cytosol)
   Genes: WP_012809645.1
Subsystem: Folate biosynthesis

1. DHORD3, EC 1.3.3.1
   (S)-Dihydroorotate + Menaquinone 6 <-> Orotate + Menaquinol 6  (cytosol)
   Genes: WP_012810369.1
Subsystem: UTP/CTP de novo Synthesis

1. Decaprenyl synthase, EC 2.5.1.91
   Farnesyl diphosphate + 7 Isopentenyl diphosphate -> 7 Diphosphate + All trans Decaprenyl diphosphate  (cytosol)
   Genes: WP_012810766.1
2. Undecaprenyl-diphosphate synthase
   Isopentenyl diphosphate + All trans Decaprenyl diphosphate -> Diphosphate + Undecaprenyl diphosphate  (cytosol)
   Genes: WP_012810766.1
Subsystem: Polyprenyl Metabolism

1. Formate dehydrogenase, EC 1.2.1.2
   Formate + NAD+ -> CO2 + NADH  (cytosol)
   Genes: (WP_012810240.1 and WP_012811214.1) or (WP_012811214.1 and WP_012811216.1) or (WP_012811214.1 and WP_012812135.1)
Subsystem: Methane metabolism

1. Quinon:iron(III) oxidoreductase
   2 Fe3+ [extracellular space] + Ubiquinol [cytosol] -> 2 Fe2+ [extracellular space] + 2 H+ [extracellular space] + Ubiquinone [cytosol]
Subsystem: Energy Metabolism

1. Galactose 1 phosphate uridylyltransferase, EC 2.7.7.64
   Alpha-D-Galactose 1-phosphate + H+ + UTP <-> Diphosphate + UDPgalactose  (cytosol)
   Genes: WP_012811577.1
2. Raffinose galactohydrolase, EC 3.2.1.22
   H2O + Raffinose -> D-Galactose + Sucrose  (cytosol)
   Genes: WP_012810184.1
Subsystem: Galactose metabolism

1. Glycine cleavage complex, EC 2.1.2.10
   5,6,7,8-Tetrahydrofolate + S Aminomethyldihydrolipoylprotein -> 5,10-Methylenetetrahydrofolate + Ammonium + Dihydrolipolprotein  (cytosol)
   Genes: WP_012811103.1 or (WP_012811009.1 and WP_012811103.1)
Subsystem: One carbon pool by folate

1. Glutamine synthetase, EC 6.3.1.2
   ATP + L-Glutamate + Ammonium -> ADP + L-Glutamine + H+ + Phosphate  (cytosol)
   Genes: WP_012810891.1 or WP_012810946.1
2. Glutamate dehydrogenase  NAD, EC 1.4.1.4
   L-Glutamate + H2O + NAD+ -> 2-Oxoglutarate + H+ + NADH + Ammonium  (cytosol)
   Genes: WP_012810677.1
Subsystem: Glutamate metabolism

1. Glucan hydrolysis by beta-1,4- and beta-1,3 glucosidase
   3 H2O + Beta-1,3/1,4-glucan (Barley, n=4, Glc beta1->3,4 Glc) -> 4 D-Glucose  (cytosol)
   Genes: WP_012809765.1 or WP_012811870.1
2. Glucan hydrolysis by beta-1,4- and beta-1,3 glucosidase
   5 H2O + Beta-1,3/1,4-glucan (Barley, n=6, Glc beta1->3,4 Glc) -> 6 D-Glucose  (cytosol)
   Genes: WP_012809765.1 or WP_012811870.1
Subsystem: Glucan Metabolism

1. Glyoxalase I; Ni-dependent, EC 4.4.1.5
   (R)-S-Lactoylglutathione <-> Reduced glutathione + Methylglyoxal  (cytosol)
   Genes: WP_012810771.1
Subsystem: Calvin cycle/Pentose phosphate pathway

1. Glutathione peridoxase, EC 1.11.1.9
   2 Reduced glutathione + Hydrogen peroxide -> Oxidized glutathione + 2 H2O  (cytosol)
   Genes: WP_008341646.1
Subsystem: Glutathione metabolism

1. Hydroxymethylglutaryl-CoA lyase, EC 4.1.3.4
   Hydroxymethylglutaryl CoA -> Acetoacetate + Acetyl-CoA  (cytosol)
   Genes: WP_012811333.1
Subsystem: Terpenoid backbone biosynthesis

1. HSDx, EC 1.1.1.3
   L-Homoserine + NAD+ <-> L-Aspartate 4-semialdehyde + H+ + NADH  (cytosol)
   Genes: WP_012809732.1 or WP_012811495.1
Subsystem: Glycine, serine, alanine, and threonine metabolism

1. Isocitrate dehydrogenase (NAD), EC 1.1.1.41
   Isocitrate + NAD+ <-> 2-Oxoglutarate + CO2 + NADH  (cytosol)
   Genes: WP_012810875.1
Subsystem: Citrate cycle (TCA cycle)

1. Laminaribiase
   H2O + Laminaribiose -> 2 D-Glucose  (cytosol)
   Genes: WP_012809765.1 or WP_012811870.1
Subsystem: Laminarine Metabolism

1. Mehler reaction, EC 1.6.3.2
   H+ + NADPH + 0.5 O2 -> H2O + NADP+  (cytosol)
   Genes: WP_012811711.1
Subsystem: Photosynthesis

1. Methylmalonate-semialdehyde dehydrogenase (propanol), EC 1.2.1.87
   CoA + NAD+ + Propanal <-> H+ + NADH + Propanoyl-CoA  (cytosol)
   Genes: WP_012809867.1
Subsystem: 1 2 Propanediol Catabolism

1. Methylmalonate-semialdehyde dehydrogenase (malonic semialdehyde), EC 1.2.1.27
   CoA + Malonate semialdehyde + NAD+ -> Acetyl-CoA + CO2 + NADH  (cytosol)
   Genes: WP_012809867.1
Subsystem: Inositol Metabolism

1. NAPRTase, EC 2.4.2.11
   H+ + Nicotinate + 5-Phospho-alpha-D-ribose 1-diphosphate -> Nicotinate D-ribonucleotide + Diphosphate  (cytosol)
   Genes: WP_012810380.1
Subsystem: Nicotinate and nicotinamide metabolism

1. Ammomnium proton dissociation
   H+ + Ammonia <-> Ammonium  (cytosol)
   Genes: none (spontaneous)
Subsystem: Other

1. Nicotinamide ribonucleotide phosphohydrolase, EC 3.1.3.5
   H2O + NMN -> Phosphate + N Ribosylnicotinamide C11H15N2O5  (cytosol)
   Genes: WP_012809861.1 or WP_012810960.1
2. Purine nucleoside phosphorylase, EC 2.4.2.1
   Phosphate + N Ribosylnicotinamide C11H15N2O5 <-> H+ + Nicotinamide + Alpha-D-Ribose 1-phosphate  (cytosol)
   Genes: WP_012812039.1
Subsystem: NAD Metabolism

1. Nucleoside-triphosphatase (ATP), EC 3.6.4.9
   ATP + H2O -> ADP + H+ + Phosphate  (cytosol)
   Genes: WP_012809640.1 or WP_012810689.1 or WP_012811281.1
2. ATP maintenance requirement, EC 3.6.1.15, 3.6.1.3, 3.6.1.5
   ATP + H2O -> ADP + H+ + Phosphate  (cytosol)
   Genes: none (spontaneous)
Subsystem: Biomass and maintenance functions

1. NTRARz
   Nitrate + Reduced thioredoxin -> H2O + Nitrite + Oxidized thioredoxin  (cytosol)
   Genes: WP_012811765.1
Subsystem: Nitrite metabolism

1. Pyruvate carboxylase, EC 6.4.1.1
   ATP + Bicarbonate + Pyruvate -> ADP + H+ + Oxaloacetate + Phosphate  (cytosol)
   Genes: WP_012811334.1
2. Pyruvate dehydrogenase (dihydrolipoamide dehydrogenase) reversible, EC 1.8.1.4
   NAD+ + Dihydrolipoamide -> H+ + NADH + Lipoamide  (cytosol)
   Genes: WP_012809879.1 or WP_012810948.1
Subsystem: TCA cycle

1. Pyruvate dehydrogenase (lipoamide), EC 1.2.4.1
   H+ + Pyruvate + Lipoamide -> CO2 + S-Acetyldihydrolipoamide  (cytosol)
2. Pyruvate dehydrogenase (dihydrolipoamide) reversible, EC 2.3.1.12
   CoA + S-Acetyldihydrolipoamide <-> Acetyl-CoA + Dihydrolipoamide  (cytosol)
Subsystem: Gluconeogenesis

1. Polyphosphate kinase
   ATP + Diphosphate -> ADP + Inorganic triphosphate  (cytosol)
   Genes: WP_012811570.1
Subsystem: Respiration

1. Phosphoribosylformylglycinamidine synthase, EC 6.3.5.3
   ATP + N2-Formyl-N1-(5-phospho-D-ribosyl)glycinamide + L-Glutamine + H2O -> ADP + 2-(Formamido)-N1-(5-phospho-D-ribosyl)acetamidine + L-Glutamate + 2 H+ + Phosphate  (cytosol)
   Genes: WP_012809824.1 and WP_012809825.1 and WP_012809826.1
2. Phosphoribosylaminoimidazole synthetase, EC 6.3.3.1
   ATP + 2-(Formamido)-N1-(5-phospho-D-ribosyl)acetamidine -> ADP + 5-amino-1-(5-phospho-D-ribosyl)imidazole + H+ + Phosphate  (cytosol)
   Genes: WP_012809828.1
Subsystem: Nucleotides and nucleic acids

1. Raffinose transport via ABC system (import)
   ATP [cytosol] + H2O [cytosol] + Raffinose [extracellular space] -> ADP [cytosol] + H+ [cytosol] + Phosphate [cytosol] + Raffinose [cytosol]
   Genes: WP_012812076.1 and WP_012812077.1 and WP_049763321.1
Subsystem: ATP-driven transport

1. L-rhamnose transport via proton symport
   H+ [extracellular space] + L-Rhamnose [extracellular space] -> H+ [cytosol] + L-Rhamnose [cytosol]
2. D sorbitol dehydrogenase  D fructose producing, EC 1.1.1.15
   NAD+ + D-Sorbitol -> D-Fructose + H+ + NADH  (cytosol)
   Genes: WP_041708217.1
Subsystem: Fructose and mannose metabolism

1. D-sorbitol transport via PEP:Pyr PTS
   Phosphoenolpyruvate [cytosol] + D-Sorbitol [extracellular space] -> Pyruvate [cytosol] + D-Sorbitol 6-phosphate [cytosol]
Subsystem: PEP-dependent transporter

1. D sorbitol transport in via proton symport
   H+ [extracellular space] + D-Sorbitol [extracellular space] -> H+ [cytosol] + D-Sorbitol [cytosol]
   Genes: WP_012811344.1
Subsystem: Secondary transporters

1. SHCHCS
   Isochorismate + Succinic semialdehyde -> 2-Succinyl-6-hydroxy-2,4-cyclohexadiene-1-carboxylate + Pyruvate  (cytosol)
Subsystem: Cofactor Metabolism

1. Sucrose phosphate synthase, EC 2.4.1.14
   D-Fructose 6-phosphate + UDPglucose -> H+ + Sucrose 6-phosphate + UDP  (cytosol)
2. Sucrose-phosphate phosphatase, EC 3.1.3.24
   H2O + Sucrose 6-phosphate -> Phosphate + Sucrose  (cytosol)
   Genes: WP_012810898.1
Subsystem: Glycogen and sucrose metabolism

1. Succinyl-coA reductase (NADPH), EC 1.2.1.76
   H+ + NADPH + Succinyl-CoA <-> CoA + NADP+ + Succinic semialdehyde  (cytosol)
   Genes: WP_012810211.1
Subsystem: Oxidoreduction of electron transfer metabolites

1. Ferredoxin-sulfite reductase, EC 1.8.7.1
   8 H+ + Sulfite + 6 Reduced ferredoxin -> 3 H2O + Hydrogen sulfide + 6 Oxidized ferredoxin  (cytosol)
   Genes: WP_012811672.1
Subsystem: Sulfur Cysteine and methionine metabolism

1. Hydrogen peroxide reductase (thioredoxin), EC 1.11.1.16
   Hydrogen peroxide + Reduced thioredoxin -> 2 H2O + Oxidized thioredoxin  (cytosol)
   Genes: (WP_012810252.1 and WP_012810421.1) or (WP_012810279.1 and WP_012811765.1)
Subsystem: Cofactor and Prosthetic Group Metabolism

1. Thiaminase, EC 3.5.99.2
   H2O + Thiamin -> 4-Amino-5-hydroxymethyl-2-methylpyrimidine + 4-Methyl-5-(2-hydroxyethyl)-thiazole + H+  (cytosol)
   Genes: WP_012811221.1
Subsystem: Thiamine metabolism

1. UDP-N-acetyl-D-glucosamine 2-epimerase (Hydrolysis), EC 5.1.3.7
   H2O + UDP-N-acetyl-D-glucosamine -> N-Acetyl-D-mannosamine + H+ + UDP  (cytosol)
   Genes: WP_012811975.1
Subsystem: Aminosugar metabolism